Organism: Arabidopsis thaliana
Source: MapMan bin assignment (MapMan store resource 532)

Genes assigned to this bin (11):
- AT4G08878 (Major facilitator superfamily protein)
- AT4G08895 (inorganic phosphate transporter family protein)
- PHT1;1 (phosphate transporter 1;1)
- PHT1;2 (phosphate transporter 2)
- PHT1;3 (phosphate transporter 1;3)
- PHT1;4 (phosphate transporter 1;4)
- PHT1;5 (phosphate transporter 1;5)
- PHT1;6 (phosphate transporter 1;6)
- PHT1;7 (phosphate transporter 1;7)
- PHT1;8 (phosphate transporter 1;8)
- PHT1;9 (phosphate transporter 1;9)

MapMan bin: Solute transport > carrier-mediated transport > MFS superfamily > phosphate transporter (PHT1)
Identifier: 24.2.2.6
Parent bin: Solute transport > carrier-mediated transport > MFS superfamily
